Prephenate biosynthesis in Beauveria bassiana ARSEF 2860

Class: Metabolic intermediate biosynthesis. Proteins placed by automatic annotation (unreviewed entries).

Sub-pathway: prephenate from chorismate
Step 1 of 1: chorismate mutase (EC 5.4.99.5). Genes: BBA_05202 (J5JT65)
  chorismate = prephenate [RHEA:13897]
